L-proline biosynthesis in Sedimentitalea arenosa

Class: Amino-acid biosynthesis. Proteins placed by automatic annotation (unreviewed entries).

Sub-pathway: L-glutamate 5-semialdehyde from L-glutamate
Step 1 of 2: glutamate 5-kinase (EC 2.7.2.11). Genes: proB (JF290_08950, A0A8J7IUY2)
  L-glutamate + ATP = L-glutamyl 5-phosphate + ADP [RHEA:14877]
Step 2 of 2: glutamate-5-semialdehyde dehydrogenase (EC 1.2.1.41). Genes: proA (JF290_08955, A0A8J7LR70)
  L-glutamate 5-semialdehyde + phosphate + NADP(+) = L-glutamyl 5-phosphate + NADPH + H(+) [RHEA:19541]

Sub-pathway: L-proline from L-glutamate 5-semialdehyde
Step 1 of 1: pyrroline-5-carboxylate reductase (EC 1.5.1.2). Genes: proC (JF290_05140, A0A8J7J0G8)
  L-proline + NADP(+) = (S)-1-pyrroline-5-carboxylate + NADPH + 2 H(+) [RHEA:14109]
  L-proline + NAD(+) = (S)-1-pyrroline-5-carboxylate + NADH + 2 H(+) [RHEA:14105]
